Enterobactin biosynthesis in Prodigiosinella confusarubida

Class: Siderophore biosynthesis. Proteins placed by automatic annotation (unreviewed entries).

Member. Genes: Ser39006_010605 (A0A2I5TJ23), Ser39006_022540 (A0A2I5TPZ5)
  apo-[peptidyl-carrier protein] + CoA = holo-[peptidyl-carrier protein] + adenosine 3',5'-bisphosphate + H(+) [RHEA:46228]
  apo-[aryl-carrier protein] + CoA = holo-[aryl-carrier protein] + adenosine 3',5'-bisphosphate + H(+) [RHEA:48404]
